Organism: Hydatigera taeniaeformis. Proteins placed by automatic annotation (unreviewed entries).

Sub-pathway: phosphatidylglycerol from CDP-diacylglycerol
Step 1 of 2: CDP-diacylglycerol--glycerol-3-phosphate 1-phosphatidyltransferase (EC 2.7.8.5). Genes: TTAC_LOCUS6956 (A0A0R3X1A8)
  a CDP-1,2-diacyl-sn-glycerol + sn-glycerol 3-phosphate = a 1,2-diacyl-sn-glycero-3-phospho-(1'-sn-glycero-3'-phosphate) + CMP + H(+) [RHEA:12593]

Pathway: phosphatidylglycerol biosynthesis (phospholipid metabolism) in Hydatigera taeniaeformis.
